Asparagine biosynthesis

Organism: Brachypodium distachyon
Source: Plant Reactome R-BDI-1119553; GO: obsolete L-asparagine biosynthetic process from oxaloacetate (GO:0019266)

Inferred computationally, by protein orthology, from the curated rice pathway; names of forms and residue numbers follow that pathway's proteins.

Parent pathway: Amino acid biosynthesis

Steps (the source gives no order):

(1) Conversion of L-Glu to L-Asp
Reaction: L-Glu + OA → L-Asp + 2OG
Takes place in: plastid stroma
Enzyme or catalyst: aspartate aminotransferase, L-aspartate:2-oxoglutarate transaminase activity (EC 2.6.1.1)
Where:
  L-Glu = L-glutamate(1-)
  OA = oxaloacetate(2-)
  L-Asp = L-aspartate(1-)
  2OG = 2-oxoglutarate(2-)
  aspartate aminotransferase = any of LOC100824909, LOC100833284, LOC100831644, LOC100826634, LOC100830498
Follows, from another pathway: Asparaginase (in Asparagine degradation I)

(2) Formation of L-Asn catalyzed by asparagine synthase
Reaction: L-Gln + L-Asp + ATP + H2O → PPi + L-Glu + L-Asn + AMP
Takes place in: cytosol
Enzyme or catalyst: asparagine synthetase, asparagine synthase (glutamine-hydrolyzing) activity (EC 6.3.5.4)
Where:
  L-Gln = L-glutamine zwitterion
  L-Asn = L-asparagine zwitterion
  asparagine synthetase = any of LOC100830419, LOC100830770
Follows, from another pathway: Aspartate aminotransferase (in Aspartate biosynthesis I)

(3) Formation of L-Asn catalyzed by aspartate-ammonia ligase
Reaction: L-Asp + NH3 + ATP → PPi + L-Asn + AMP
Takes place in: cytosol
Enzyme or catalyst: LOC100830419, aspartate-ammonia ligase activity (EC 6.3.1.1)

Members (7): LOC100824909, LOC100826634, LOC100830419, LOC100830498, LOC100830770, LOC100831644, LOC100833284